One carbon pool by folate - Francisella sp. MA067296
KEGG pathway frm00670
Organism: Francisella sp. MA067296 (Prokaryotes > Bacteria > other Gammaproteobacteria > Francisella)
Genes are placed on KEGG's reference pathway by orthology. The organism may not use every step.
Class: Metabolism > Metabolism of cofactors and vitamins

[C1-unit interconversion, prokaryotes (module M00140, partly present)]
1) Tetrahydrofolate <=> 5,10-Methylenetetrahydrofolate. 5,10-Methylenetetrahydrofolate + Glycine + H2O <=> Tetrahydrofolate + L-Serine (R00945, EC 2.1.2.1). Catalysed by glycine hydroxymethyltransferase: BBG19_0556.
2) 5,10-Methylenetetrahydrofolate <=> 5,10-Methenyltetrahydrofolate. 5,10-Methylenetetrahydrofolate + NADP+ <=> 5,10-Methenyltetrahydrofolate + NADPH (R01220, EC 1.5.1.5). Catalysed by methylenetetrahydrofolate dehydrogenase (NADP+) / methenyltetrahydrofolate cyclohydrolase: BBG19_1376.
3) 5,10-Methenyltetrahydrofolate <=> 10-Formyltetrahydrofolate. 5,10-Methenyltetrahydrofolate + H2O <=> 10-Formyltetrahydrofolate + H+ (R01655, EC 3.5.4.9). Catalysed by methylenetetrahydrofolate dehydrogenase (NADP+) / methenyltetrahydrofolate cyclohydrolase: BBG19_1376.
4) 10-Formyltetrahydrofolate <=> Tetrahydrofolate. Reaction R00943. No gene is listed for this step.

[Further reactions]
L-Methionine => S-Adenosyl-L-methionine. Orthophosphate + Diphosphate + S-Adenosyl-L-methionine <=> ATP + L-Methionine + H2O (R00177, EC 2.5.1.6). Catalysed by S-adenosylmethionine synthetase: BBG19_1536.
Tetrahydrofolate <=> 5,10-Methylenetetrahydrofolate. [Protein]-S8-aminomethyldihydrolipoyllysine + Tetrahydrofolate <=> Dihydrolipoylprotein + 5,10-Methylenetetrahydrofolate + Ammonia (R04125, EC 2.1.2.10). Catalysed by glycine cleavage system T protein (aminomethyltransferase): BBG19_1292.
5,10-Methylenetetrahydrofolate <=> Dihydrofolate. dUMP + 5,10-Methylenetetrahydrofolate <=> Dihydrofolate + dTMP (R02101, EC 2.1.1.45). Catalysed by thymidylate synthase: BBG19_0567.
Dihydrofolate <=> Tetrahydrofolate. Tetrahydrofolate + NAD+ <=> Dihydrofolate + NADH + H+ (R00936, EC 1.5.1.3). Catalysed by dihydrofolate reductase: BBG19_0206.
Dihydrofolate <=> Tetrahydrofolate. Tetrahydrofolate + NADP+ <=> Dihydrofolate + NADPH + H+ (R00939, EC 1.5.1.3). Catalysed by dihydrofolate reductase: BBG19_0206.
5,10-Methenyltetrahydrofolate => Folinic acid. Folinic acid <=> 5,10-Methenyltetrahydrofolate + H2O (R02300, EC 2.1.2.10). Catalysed by glycine cleavage system T protein (aminomethyltransferase): BBG19_1292.
Folinic acid => 5,10-Methenyltetrahydrofolate. ATP + Folinic acid + H+ <=> ADP + Orthophosphate + 5,10-Methenyltetrahydrofolate (R02301, EC 6.3.3.2). Catalysed by 5-formyltetrahydrofolate cyclo-ligase: BBG19_0576.
5,10-Methenyltetrahydrofolate => Tetrahydrofolate. 5'-Phosphoribosylglycinamide + 5,10-Methenyltetrahydrofolate + H2O <=> 5'-Phosphoribosyl-N-formylglycinamide + Tetrahydrofolate (R04326, EC 2.1.2.2). Catalysed by phosphoribosylglycinamide formyltransferase 1: BBG19_1373.
10-Formyltetrahydrofolate <=> Tetrahydrofolate. 10-Formyltetrahydrofolate + 5'-Phosphoribosylglycinamide <=> Tetrahydrofolate + 5'-Phosphoribosyl-N-formylglycinamide (R04325, EC 2.1.2.2). Catalysed by phosphoribosylglycinamide formyltransferase 1: BBG19_1373.
10-Formyltetrahydrofolate <=> Tetrahydrofolate. 10-Formyltetrahydrofolate + 1-(5'-Phosphoribosyl)-5-amino-4-imidazolecarboxamide <=> Tetrahydrofolate + 1-(5'-Phosphoribosyl)-5-formamido-4-imidazolecarboxamide (R04560, EC 2.1.2.3). Catalysed by phosphoribosylaminoimidazolecarboxamide formyltransferase / IMP cyclohydrolase: BBG19_0152.
Folate => Tetrahydrofolate. Tetrahydrofolate + 2 NAD+ <=> Folate + 2 NADH + 2 H+ (R00937, EC 1.5.1.3). Catalysed by dihydrofolate reductase: BBG19_0206.
Folate => Tetrahydrofolate. Tetrahydrofolate + 2 NADP+ <=> Folate + 2 NADPH + 2 H+ (R00940, EC 1.5.1.3). Catalysed by dihydrofolate reductase: BBG19_0206.
Folate <=> Dihydrofolate. Dihydrofolate + NAD+ <=> Folate + NADH + H+ (R02235, EC 1.5.1.3). Catalysed by dihydrofolate reductase: BBG19_0206.
Folate <=> Dihydrofolate. Dihydrofolate + NADP+ <=> Folate + NADPH + H+ (R02236, EC 1.5.1.3). Catalysed by dihydrofolate reductase: BBG19_0206.

[Other genes on the map]
BBG19_1290: Glycine dehydrogenase [decarboxylating] (glycine cleavage system P1 protein) [K00282; EC 1.4.4.2]
BBG19_1289: Glycine dehydrogenase [decarboxylating] (glycine cleavage system P2 protein) [K00283; EC 1.4.4.2]
BBG19_0291: Dihydrolipoamide dehydrogenase / Dihydrolipoamide dehydrogenase of pyruvate dehydrogenase complex [K00382; EC 1.8.1.4]
BBG19_0629: Glycine cleavage system H protein [K02437]
BBG19_1291: Glycine cleavage system H protein [K02437]

[Modules complete in this genome]
Glycine cleavage system (M00621)
